A KEGG organism pathway
Organism: Sturnira hondurensis (Eukaryotes > Animals > Mammals > Chiroptera)
The steps and any description are KEGG's general ones. This genome's genes are matched to them by orthology.

Interactions and regulation (reference wiring, genes placed by orthology):
- Key: -> activation, -| inhibition, => induced expression, =| repressed expression, --- binding, -+- dissociation, ..> indirect effect, -/- lost interaction, ... state change.
- TGFB1/TGFB2/TGFB3 -> the complex of TGFBR1 + TGFBR2
- TGFBR1 -> SMAD3 (phosphorylation)
- SMAD3 ... SMAD3
- SMAD3 => CDKN1A
- MAPK10/MAPK8/MAPK9 -> SMAD3 (phosphorylation)
- SMAD3 => MYC
- EGR2/EGR3 => FASLG
- EGR2/EGR3 --- CREBBP/EP300
- NFKB1 -| NFKB1/RELA
- NFKB1/RELA => MMP9; BCL2
- NFKB1/RELA -+- NFKBIA
- FASLG -> FAS
- FAS -> FADD
- FADD -> the complex of CASP8 + CASP10
- the complex of CASP8 + CASP10 -> BID; CASP3
- PIK3CD group (PIK3CD, PIK3CB, PIK3R2, PIK3R3, PIK3R1, 118995662 [PIK3CA_B_D]) -> AKT2/AKT1/AKT3 (phosphorylation, indirect effect)
- AKT2/AKT1/AKT3 -> CHUK/IKBKB/IKBKG (phosphorylation)
- AKT2/AKT1/AKT3 -| BAD (phosphorylation)
- CHUK/IKBKB/IKBKG -> NFKBIA
- 119000401 [CASP12] -> CASP3
- TP53 => FAS; CDKN1A
- CDKN1A -| the complex of CCNE2/CCNE1 + CDK2; the complex of CDK2 + CCNA1/CCNA2/118974983 [CCNA]
- the complex of CCNE2/CCNE1 + CDK2 -> RB1
- RB1 -+- E2F1/E2F2/E2F3
- APAF1 -> CASP9
- APAF1 --- CYCS/118985954 [CYC]/119001286 [CYC]
- CASP9 -> CASP3
- BIRC5 -| CASP9; CASP3
- ATP6AP1 --- PRKCA/PRKCB/PRKCG
- CCNE2/CCNE1 -+- RB1
- JAK1/JAK3 -> STAT1 group (STAT1, STAT2, STAT4, STAT6, 118978082 [STAT5A], 118977990 [STAT5B]); STAT3 (phosphorylation)
- MAPK10/MAPK8/MAPK9 -> JUN; SMAD4
- NFATC1 group (NFATC1, NFATC2, NFATC3, NFATC4) => TNF
- Calcium cation -> PTK2B
- PTK2B -> SRC
- SRC -> GRB2
- GRB2 -> SOS2/SOS1
- SOS2/SOS1 -> HRAS/KRAS/NRAS
- HRAS/KRAS/NRAS -> ARAF/BRAF/RAF1; MAP3K1
- ARAF/BRAF/RAF1 -> MAP2K1/MAP2K2 (phosphorylation)
- MAP2K1/MAP2K2 -> MAPK3/MAPK1 (phosphorylation)
- MAPK3/MAPK1 -> CREB1 group (CREB1, CREB3L1, CREB3, CREB3L3, CREB3L2, CREB3L4, ATF2, ATF4, CREB5, ATF6B) (phosphorylation, indirect effect)
- PRKCA/PRKCB/PRKCG -> ARAF/BRAF/RAF1
- NFKBIA -+- NFKB1/RELA
- the complex of CREB1 group + ATF2 => CXCL8/118999083 [IL8]; PCNA
- JUN/FOS => MMP9
- TLR2 -> TIRAP
- TIRAP -> the complex of IRAK1 + IRAK4
- the complex of IRAK1 + IRAK4 -> TIRAP
- NFKB1/RELA => TNF
- IRAK4 -> TLR4; TRAF6
- TLR4 -> TICAM2
- TICAM2 -> TICAM1
- TICAM1 -> TRAF3
- TRAF3 -> TBK1
- TRAF6 -> TAB1
- TLR3 -> TICAM1
- MAP3K7 -> CHUK/IKBKB/IKBKG; MAP2K1/MAP2K2; MAP2K3/MAP2K6; MAP2K4/MAP2K7 (phosphorylation)
- CHUK/IKBKB/IKBKG phosphorylates NFKBIA
- MAP2K3/MAP2K6 -> MAPK12 group (MAPK12, MAPK11, MAPK13, MAPK14) (phosphorylation)
- MAPK12 group -> MAPK10 group (MAPK10, MAPK8, MAPK9, JUN)
- MAP2K1/MAP2K2 -> MAPK12 group; MAPK10/MAPK8/MAPK9 (phosphorylation)
- MAPK10/MAPK8/MAPK9 -> SRC
- MAPK10/MAPK8/MAPK9 -> MAPK10 group (phosphorylation)
- 118978917 [IFNA]/118984066 [IFNA]/118997983 [IFNA] -> IFNAR1
- IFNAR1 -> the complex of STAT1 + STAT2 (phosphorylation, indirect effect)
- RIGI -> MAVS
- MAVS -> TRAF3
- IFIH1 -> MAVS
- the complex of TBK1 + IKBKE -> IRF7 (phosphorylation)
- IRF7 => 118978917 [IFNA]/118984066 [IFNA]/118997983 [IFNA]; 118997987 [IFNB] group (118997987 [IFNB], 118997988 [IFNB], 118997989 [IFNB], 118997990 [IFNB])

Genes:
- PIK3CD (118986375): phosphatidylinositol 4,5-bisphosphate 3-kinase catalytic subunit delta isoform isoform X1 [K00922; EC 2.7.1.153]
- 118995662: phosphatidylinositol-4,5-bisphosphate 3-kinase catalytic subunit alpha/beta/delta [K00922; EC 2.7.1.153]
- PIK3CB (118997522): phosphatidylinositol 4,5-bisphosphate 3-kinase catalytic subunit beta isoform isoform X1 [K00922; EC 2.7.1.153]
- MMP9 (118985553): matrix metalloproteinase-9 isoform X1 [K01403; EC 3.4.24.35]
- APAF1 (119002556): apoptotic protease-activating factor 1 [K02084]
- BAD (118991674): bcl2-associated agonist of cell death isoform X1 [K02158]
- BCL2 (118979386): apoptosis regulator Bcl-2 [K02161]
- CASP3 (118993073): caspase-3 [K02187; EC 3.4.22.56]
- CDK2 (118975970): cyclin-dependent kinase 2 isoform X1 [K02206; EC 2.7.11.22]
- FADD (118998399): FAS-associated death domain protein [K02373]
- NFKB1 (118979949): nuclear factor NF-kappa-B p105 subunit isoform X1 [K02580]
- PIK3R2 (118975178): phosphatidylinositol 3-kinase regulatory subunit beta [K02649]
- PIK3R3 (118982454): phosphatidylinositol 3-kinase regulatory subunit gamma isoform X1 [K02649]
- PIK3R1 (118998595): phosphatidylinositol 3-kinase regulatory subunit alpha isoform X1 [K02649]
- PRKCA (119003729): protein kinase C alpha type [K02677; EC 2.7.11.13]
- HRAS (118982230): GTPase HRas isoform X1 [K02833]
- SOS2 (118992372): son of sevenless homolog 2 [K03099]
- SOS1 (119001478): son of sevenless homolog 1 isoform X1 [K03099]
- TNF (118987585): tumor necrosis factor isoform X1 [K03156]
- TRAF3 (118976597): TNF receptor-associated factor 3 isoform X1 [K03174]
- TRAF6 (118983180): TNF receptor-associated factor 6 [K03175; EC 2.3.2.27]
- ATP6AP1 (118994311): V-type H+-transporting ATPase S1 subunit [K03662]
- GRB2 (119000762): growth factor receptor-bound protein 2 [K04364]
- BRAF (118989073): serine/threonine-protein kinase B-raf isoform X1 [K04365; EC 2.7.11.1]
- RAF1 (118990300): RAF proto-oncogene serine/threonine-protein kinase [K04366; EC 2.7.11.1]
- MAP2K1 (118992336): dual specificity mitogen-activated protein kinase kinase 1 [K04368; EC 2.7.12.2]
- MAP2K2 (118984505): dual specificity mitogen-activated protein kinase kinase 2 isoform X1 [K04369; EC 2.7.12.2]
- MAPK3 (119000423): mitogen-activated protein kinase 3 [K04371; EC 2.7.11.24]
- MAPK1 (119001903): mitogen-activated protein kinase 1 [K04371; EC 2.7.11.24]
- ATF4 (119002317): cyclic AMP-dependent transcription factor ATF-4 [K04374]
- ELK1 (118998304): ETS domain-containing protein Elk-1 [K04375]
- MYC (118988677): myc proto-oncogene protein isoform X1 [K04377]
- FOS (118976823): proto-oncogene c-Fos [K04379]
- TGFBR2 (119004086): TGF-beta receptor type-2 [K04388; EC 2.7.11.30]
- FASLG (118979183): tumor necrosis factor ligand superfamily member 6 [K04389]
- FAS (118987956): tumor necrosis factor receptor superfamily member 6 isoform X1 [K04390]
- CASP8 (118985238): caspase-8 [K04398; EC 3.4.22.61]
- CASP9 (118986319): caspase-9 [K04399; EC 3.4.22.62]
- CASP10 (118985243): caspase 10 [K04400; EC 3.4.22.63]
- TAB1 (119002380): TGF-beta-activated kinase 1 and MAP3K7-binding protein 1 isoform X1 [K04403]
- TAB2 (118978986): TGF-beta-activated kinase 1 and MAP3K7-binding protein 2 isoform X1 [K04404]
- MAP3K1 (118981725): mitogen-activated protein kinase kinase kinase 1 [K04416; EC 2.7.11.25]
- MAP3K7 (118982270): mitogen-activated protein kinase kinase kinase 7 isoform X1 [K04427; EC 2.7.11.25]
- MAP2K4 (118974732): dual specificity mitogen-activated protein kinase kinase 4 isoform X1 [K04430; EC 2.7.12.2]
- MAP2K7 (118994072): dual specificity mitogen-activated protein kinase kinase 7 isoform X1 [K04431; EC 2.7.12.2]
- MAP2K3 (119002731): dual specificity mitogen-activated protein kinase kinase 3 isoform X1 [K04432; EC 2.7.12.2]
- MAP2K6 (119003578): dual specificity mitogen-activated protein kinase kinase 6 isoform X1 [K04433; EC 2.7.12.2]
- MAPK10 (118976281): mitogen-activated protein kinase 10 isoform X1 [K04440; EC 2.7.11.24]
- MAPK8 (118994117): mitogen-activated protein kinase 8 isoform X1 [K04440; EC 2.7.11.24]
- MAPK9 (118995102): mitogen-activated protein kinase 9 isoform X1 [K04440; EC 2.7.11.24]
- MAPK12 (118988883): mitogen-activated protein kinase 12 [K04441; EC 2.7.11.24]
- MAPK11 (118988898): mitogen-activated protein kinase 11 isoform X1 [K04441; EC 2.7.11.24]
- MAPK13 (118998971): mitogen-activated protein kinase 13 [K04441; EC 2.7.11.24]
- MAPK14 (118998973): mitogen-activated protein kinase 14 isoform X1 [K04441; EC 2.7.11.24]
- NFATC1 (118979809): nuclear factor of activated T-cells, cytoplasmic 1 [K04446]
- JUN (118984936): transcription factor AP-1 [K04448]
- ATF2 (118985682): cyclic AMP-dependent transcription factor ATF-2 isoform X1 [K04450]
- TP53 (118974748): cellular tumor antigen p53 [K04451]
- AKT2 (118988089): RAC-beta serine/threonine-protein kinase [K04456; EC 2.7.11.1]
- AKT1 (118988441): RAC-alpha serine/threonine-protein kinase [K04456; EC 2.7.11.1]
- AKT3 (119003271): RAC-gamma serine/threonine-protein kinase [K04456; EC 2.7.11.1]
- CHUK (118999523): inhibitor of nuclear factor kappa-B kinase subunit alpha isoform X1 [K04467; EC 2.7.11.10]
- CREBBP (118975816): CREB-binding protein isoform X1 [K04498; EC 2.3.1.48]
- EP300 (119002487): histone acetyltransferase p300 isoform X1 [K04498; EC 2.3.1.48]
- SMAD4 (118978766): mothers against decapentaplegic homolog 4 [K04501]
- TGFBR1 (118979591): TGF-beta receptor type-1 [K04674; EC 2.7.11.30]
- STAT3 (118978208): signal transducer and activator of transcription 3 isoform X1 [K04692]
- BID (118995133): BH3-interacting domain death agonist [K04726]
- IRAK1 (118994306): interleukin-1 receptor-associated kinase 1 isoform X1 [K04730; EC 2.7.11.1]
- IRAK4 (118997428): interleukin-1 receptor-associated kinase 4 isoform X1 [K04733; EC 2.7.11.1]
- NFKBIA (118993928): NF-kappa-B inhibitor alpha [K04734]
- RELA (118991736): transcription factor p65 [K04735]
- 119000401: caspase 12 [K04741; EC 3.4.22.-]
- PCNA (118990888): proliferating cell nuclear antigen [K04802]
- IFNAR1 (119000288): interferon alpha/beta receptor 1 isoform X1 [K05130]
- TLR3 (118993092): toll-like receptor 3 [K05401]
- TIRAP (118981479): toll-interleukin 1 receptor (TIR) domain-containing adaptor protein [K05403]
- TICAM2 (118977496): TRIF-related adaptor molecule [K05409]
- TBK1 (118998723): serine/threonine-protein kinase TBK1 [K05410; EC 2.7.11.10]
- 118978917: interferon alpha-2-like [K05414]
- 118984066: interferon alpha-4-like [K05414]
- 118997983: interferon alpha-2-like [K05414]
- 118997987: interferon beta-2-like [K05415]
- 118997988: interferon beta-2-like [K05415]
- 118997989: interferon beta-2-like [K05415]
- 118997990: interferon beta-2-like [K05415]
- SRC (118985454): proto-oncogene tyrosine-protein kinase Src isoform X1 [K05704; EC 2.7.10.2]
- TICAM1 (118984530): toll-like receptor adapter molecule 1 [K05842]
- CREB1 (118985184): cyclic AMP-responsive element-binding protein 1 isoform X1 [K05870]
- PTK2B (118984359): protein-tyrosine kinase 2-beta isoform X1 [K05871; EC 2.7.10.2]
- HSPG2 (118977847): basement membrane-specific heparan sulfate proteoglycan core protein isoform X1 [K06255]
- RB1 (118983966): retinoblastoma-associated protein isoform X1 [K06618]
- E2F3 (118981164): transcription factor E2F3 isoform X1 [K06620]
- CDKN1A (118998962): cyclin-dependent kinase inhibitor 1 [K06625]
- CCNE2 (118995572): G1/S-specific cyclin-E2 isoform X1 [K06626]
- CCNE1 (119001171): G1/S-specific cyclin-E1 [K06626]
- 118974983: LOW QUALITY PROTEIN: cyclin-A2-like [K06627]
- CCNA1 (118994860): cyclin-A1 [K06627]
- CCNA2 (118995492): cyclin-A2 [K06627]
- IKBKB (118993207): inhibitor of nuclear factor kappa-B kinase subunit beta isoform X1 [K07209; EC 2.7.11.10]
- IKBKG (118994325): NF-kappa-B essential modulator isoform X1 [K07210]
- IKBKE (119001656): inhibitor of nuclear factor kappa-B kinase subunit epsilon [K07211; EC 2.7.11.10]
- KRAS (118978497): GTPase KRas isoform X1 [K07827]
- NRAS (118981977): GTPase NRas [K07828]
- BIRC5 (118999731): baculoviral IAP repeat-containing protein 5 [K08731]
- CYCS (118983604): cytochrome c [K08738]
- 118985954: cytochrome c-like [K08738]
- 119001286: cytochrome c-like [K08738]
- ARAF (118998301): serine/threonine-protein kinase A-Raf isoform X1 [K08845; EC 2.7.11.1]
- CREB5 (118983579): cyclic AMP-responsive element-binding protein 5 [K09047]
- CREB3L1 (118974492): cyclic AMP-responsive element-binding protein 3-like protein 1 isoform X1 [K09048]
- CREB3 (118979891): cyclic AMP-responsive element-binding protein 3 isoform X1 [K09048]
- CREB3L3 (118984506): cyclic AMP-responsive element-binding protein 3-like protein 3 isoform X1 [K09048]
- CREB3L2 (118989103): cyclic AMP-responsive element-binding protein 3-like protein 2 [K09048]
- CREB3L4 (118990202): cyclic AMP-responsive element-binding protein 3-like protein 4 [K09048]
- ATF6B (118991453): cyclic AMP-dependent transcription factor ATF-6 beta isoform X1 [K09049]
- E2F2 (118977797): transcription factor E2F2 [K09389]
- IRF7 (118982245): interferon regulatory factor 7 isoform X1 [K09447]
- 118999083: C-X-C motif chemokine 15-like isoform X1 [K10030]
- CXCL8 (118999088): interleukin-8 [K10030]
- DDB2 (118974481): DNA damage-binding protein 2 isoform X1 [K10140]
- TLR2 (118995387): toll-like receptor 2 isoform X1 [K10159]
- TLR4 (118995970): toll-like receptor 4 [K10160]
- DDB1 (118996903): DNA damage-binding protein 1 [K10610]
- JAK1 (118985040): tyrosine-protein kinase JAK1 [K11217; EC 2.7.10.2]
- JAK3 (118975019): tyrosine-protein kinase JAK3 [K11218; EC 2.7.10.2]
- STAT1 (118985299): signal transducer and activator of transcription 1-alpha/beta isoform X1 [K11220]
- STAT2 (118975851): signal transducer and activator of transcription 2 [K11221]
- STAT4 (118985298): signal transducer and activator of transcription 4 [K11222]
- 118978082: signal transducer and activator of transcription 5A [K11223]
- 118977990: signal transducer and activator of transcription 5B [K11224]
- STAT6 (118975844): signal transducer and activator of transcription 6 isoform X1 [K11225]
- DDX3X (118994500): ATP-dependent RNA helicase DDX3X isoform X1 [K11594; EC 5.6.2.7]
- 119000750: ATP-dependent RNA helicase DDX3X-like [K11594; EC 5.6.2.7]
- EGR2 (118998495): early growth response protein 2 [K12496]
- EGR3 (118975138): early growth response protein 3 [K12497]
- RIGI (118979610): antiviral innate immune response receptor RIG-I [K12646; EC 5.6.2.6]
- IFIH1 (118985776): interferon-induced helicase C domain-containing protein 1 [K12647; EC 5.6.2.6]
- MAVS (118990900): mitochondrial antiviral-signaling protein [K12648]
- TGFB1 (118982068): transforming growth factor beta-1 proprotein [K13375]
- TGFB2 (119003169): transforming growth factor beta-2 proprotein isoform X1 [K13376]
- TGFB3 (118976756): transforming growth factor beta-3 proprotein [K13377]
- SLC10A1 (118976939): sodium/bile acid cotransporter [K14341]
- VDAC3 (118993210): voltage-dependent anion channel protein 3 [K15041]
- YWHAB (118985519): 14-3-3 protein beta\/alpha [K16197]
- YWHAZ (118988564): 14-3-3 protein zeta\/delta [K16197]
- YWHAQ (118988752): 14-3-3 protein theta [K16197]
- NFATC2 (118996504): nuclear factor of activated T-cells, cytoplasmic 2 isoform X1 [K17332]
- NFATC3 (118983825): nuclear factor of activated T-cells, cytoplasmic 3 isoform X1 [K17333]
- NFATC4 (118980870): nuclear factor of activated T-cells, cytoplasmic 4 isoform X1 [K17334]
- E2F1 (118985966): transcription factor E2F1 [K17454]
- PRKCB (119004000): protein kinase C beta type isoform X1 [K19662; EC 2.7.11.13]
- PRKCG (118986634): protein kinase C gamma type isoform X1 [K19663; EC 2.7.11.13]
- SMAD3 (118992343): mothers against decapentaplegic homolog 3 isoform X1 [K23605]

This pathway is Hepatitis B - Sturnira hondurensis.
KEGG pathway shon05161
Class: Human Diseases > Infectious disease: viral
